MapMan bin: RNA biosynthesis > organelle machinery > RNA polymerase activities > plastid-encoded RNA polymerase (PEP) complex > essential co-factor components > component PAP6/FLN1
Species: Carica papaya
Database: MapMan bin assignment (PLAZA 5.0)
Identifier: 15.6.1.2.2.6
Parent bin: RNA biosynthesis > organelle machinery > RNA polymerase activities > plastid-encoded RNA polymerase (PEP) complex > essential co-factor components

Genes assigned to this bin (1):
- Cpa.g.sc56.93
